Fatty Acid Degradation in Nocardia miyunensis NBRC 108239
Subsystem of EMBL GEMs Nocardia miyunensis NBRC 108239, a genome-scale metabolic model of Nocardia miyunensis NBRC 108239. It holds 3 reactions and 12 genes.
The model file names no subsystems; reactions are grouped by the subsystem or pathway that their identifiers have in BiGG, VMH, KEGG or MetaCyc, so a group may be only a fragment of its pathway.

1. Acyl-CoA dehydrogenase (butanoyl-CoA) (ACOAD1), EC 1.3.99.2
   Crotonoyl-CoA + H+ + Nicotinamide adenine dinucleotide - reduced -> Butanoyl-CoA + Nicotinamide adenine dinucleotide  (cytosol)
   Genes: WP_067664041.1 or WP_067668172.1 or WP_067671418.1 or WP_067680794.1 or WP_067682181.1 or WP_067683352.1

2. Acyl-CoA dehydrogenase (hexanoyl-CoA) (ACOAD2), EC 1.3.1.44
   H+ + Trans-Hex-2-enoyl-CoA + Nicotinamide adenine dinucleotide - reduced -> Hexanoyl-CoA (n-C6:0CoA) + Nicotinamide adenine dinucleotide  (cytosol)
   Genes: WP_067664041.1 or WP_067668172.1 or WP_067683352.1

3. Fatty acid  CoA ligase  tetradecanoate (FACOAL140)
   ATP + Coenzyme A + Tetradecanoate (n-C14:0) -> AMP + Diphosphate + Tetradecanoyl-CoA (n-C14:0CoA)  (cytosol)
   Genes: WP_067669201.1 or WP_067669826.1 or WP_067677079.1 or WP_067680530.1 or WP_067682656.1 or WP_084532012.1

Genes: WP_067664041.1, WP_067668172.1, WP_067671418.1, WP_067680794.1, WP_067682181.1, WP_067683352.1, WP_067669201.1, WP_067669826.1, WP_067677079.1, WP_067680530.1, WP_067682656.1, WP_084532012.1